Heme biosynthesis in Clostridium ultunense Esp

Genome GCF_900120235.1 (Tissierellia); 2 of 14 orthologous groups present.

- GlnS, Glutamyl-tRNA synthetase (COG0008; EC 6.1.1.17): CUESP1_RS15315 (WP_005584059.1, 493 aa)
- HemN, Coproporphyrinogen III oxidase, SAM-dependent (COG0635; EC 1.3.98.3): CUESP1_RS07150 (WP_109840587.1, 486 aa), CUESP1_RS09695 (WP_005587888.1, 378 aa)
Not found in this genome: HemA (COG0373), HemL (COG0001), HemB (COG0113), HemC (COG0181), HemD (COG1587), HemE (COG0407), HemF (COG0408), FldA (COG0716), HemY (COG1232), HemJ (COG1981), HemH (COG0276), CysG2 (COG1648)
